L-alanine degradation via dehydrogenase pathway in Raineyella antarctica

Class: Amino-acid degradation. Proteins placed by automatic annotation (unreviewed entries).

Sub-pathway: NH(3) and pyruvate from L-alanine
Step 1 of 1: alanine dehydrogenase (EC 1.4.1.1). Genes: GA0111570_104275 (A0A1G6GQQ7)
  L-alanine + NAD(+) + H2O = pyruvate + NH4(+) + NADH + H(+) [RHEA:18405]
